EMBL GEMs Sporosarcina koreensis Q1: Nitrogen metabolism
Organism: Sporosarcina koreensis Q1
5 reactions and 3 genes.
The model file names no subsystems; reactions are grouped by the subsystem or pathway that their identifiers have in BiGG, VMH, KEGG or MetaCyc, so a group may be only a fragment of its pathway.

reaction | equation | compartment | EC | gene rule | PMID
Allantoinase | Allantoin + H2O → Allantoate + H+ | cytosol | 3.5.2.5 | WP_060204476.1 or WP_060206712.1 | -
Nitric oxide dioxygenase | NADH + 2 Nitric oxide + 2 O2 → H+ + NAD+ + 2 Nitrate | cytosol | 1.14.12.17 | WP_060205786.1 | -
Nitric oxide dioxygenase | NADPH + 2 Nitric oxide + 2 O2 → H+ + NADP+ + 2 Nitrate | cytosol | 1.14.12.17 | WP_060205786.1 | -
Nitrite Reductase (Ubiquinole-8, periplasm) | 3 Ubiquinol-8 [cytosol] + 2 H+ [periplasm] + Nitrite [periplasm] → 3 Ubiquinone-8 [cytosol] + 2 H2O [periplasm] + Ammonium [periplasm] | several | - | - | -
Oxamate transcarbamoylase | Oxalureate + Phosphate → Carbamoyl phosphate + Oxamate | cytosol | 2.1.3.5 | - | -